Organism: Carlito syrichta. Proteins placed by automatic annotation (unreviewed entries).

Member: protein xylosyltransferase (EC 2.4.2.26). Genes: XYLT2 (A0A3Q0DLY0), XYLT1 (A0A3Q0DWS7)
  L-seryl-[protein] + UDP-alpha-D-xylose = 3-O-(beta-D-xylosyl)-L-seryl-[protein] + UDP + H(+) [RHEA:50192]

Pathway: chondroitin sulfate biosynthesis (glycan metabolism) in Carlito syrichta.
